One subsystem of EMBL GEMs Nonomuraea coxensis DSM 45129, a genome-scale metabolic model of Nonomuraea coxensis DSM 45129: 3 reactions and 7 genes.
The model file names no subsystems; reactions are grouped by the subsystem or pathway that their identifiers have in BiGG, VMH, KEGG or MetaCyc, so a group may be only a fragment of its pathway.

1. Glycolate oxidase, EC 1.1.3.15
   Glycolate + O2 -> Glyoxylate + Hydrogen peroxide  (cytosol)
   Genes: WP_020540580.1 or WP_020540733.1 or (WP_020541790.1 and WP_020541791.1 and WP_020541792.1)

2. Glyoxylate oxidase
   Glyoxylate + H2O + Nicotinamide adenine dinucleotide -> 2 H+ + Nicotinamide adenine dinucleotide - reduced + Oxalate  (cytosol)
   Genes: WP_020543395.1

3. Glycine oxidase, EC 1.4.3.19, 1.4.3.3
   Glycine + H2O + O2 -> Glyoxylate + Hydrogen peroxide + Ammonium  (cytosol)
   Genes: WP_085996057.1

Subsystem: Glyoxylate and dicarboxylate metabolism